Organism: Mammaliicoccus sciuri FDAARGOS 285, genome GCF_002209165.2 (Bacilli); 17 of 23 orthologous groups of one pathway present.

- AroGA, 3-deoxy-D-arabino-heptulosonate 7-phosphate (DAHP) synthase (COG2876; EC 2.5.1.54): CEP64_RS18640 (WP_048539568.1, 359 aa)
  D-erythrose 4-phosphate + phosphoenolpyruvate + H2O = 7-phospho-2-dehydro-3-deoxy-D-arabino-heptonate + phosphate
- AroB, 3-dehydroquinate synthetase (COG0337; EC 4.2.3.4): CEP64_RS20035 (WP_235615535.1, 366 aa)
  7-phospho-2-dehydro-3-deoxy-D-arabino-heptonate = 3-dehydroquinate + phosphate
- AroD, 3-dehydroquinate dehydratase (COG0710; EC 4.2.1.10): CEP64_RS23295 (WP_048540221.1, 245 aa)
  3-dehydroquinate = 3-dehydroshikimate + H2O
- AroE, Shikimate 5-dehydrogenase (COG0169; EC 1.1.1.25): CEP64_RS19325 (WP_058592274.1, 272 aa)
  shikimate + NADP(+) = 3-dehydroshikimate + NADPH + H(+)
- AroK, Shikimate kinase (COG0703; EC 2.7.1.71): CEP64_RS19680 (WP_048539725.1, 162 aa)
  shikimate + ATP = 3-phosphoshikimate + ADP + H(+)
- AroA, 5-enolpyruvylshikimate-3-phosphate synthase (COG0128; EC 2.5.1.19): CEP64_RS23575 (WP_088592487.1, 447 aa)
  3-phosphoshikimate + phosphoenolpyruvate = 5-O-(1-carboxyvinyl)-3-phosphoshikimate + phosphate
- AroC, Chorismate synthase (COG0082; EC 4.2.3.5): CEP64_RS20030 (WP_037588158.1, 388 aa)
  5-O-(1-carboxyvinyl)-3-phosphoshikimate = chorismate + phosphate
- PheA, Chorismate mutase (COG1605; EC 5.4.99.5): CEP64_RS18640 (WP_048539568.1, 359 aa)
  chorismate = prephenate
- PheA2, Prephenate dehydratase (COG0077; EC 4.2.1.51): CEP64_RS17470 (WP_078354803.1, 270 aa)
  prephenate + H(+) = 3-phenylpyruvate + CO2 + H2O
- TyrA, Prephenate dehydrogenase (COG0287; EC 1.3.1.12): CEP64_RS20535 (WP_058591309.1, 363 aa)
  prephenate + NAD(+) = 3-(4-hydroxyphenyl)pyruvate + CO2 + NADH
- TrpE, Anthranilate/para-aminobenzoate synthases component I (COG0147): CEP64_RS20525 (WP_088592373.1, 467 aa), CEP64_RS23910 (WP_084755136.1, 582 aa)
- PabA, Anthranilate/para-aminobenzoate synthase component II (glutamine amidotransferase) (COG0512): CEP64_RS20520 (WP_075577936.1, 198 aa), CEP64_RS23915 (WP_058591633.1, 200 aa)
- TrpD, Anthranilate phosphoribosyltransferase glycosyltransferase domain (COG0547; EC 2.4.2.18): CEP64_RS20515 (WP_088592372.1, 338 aa)
  N-(5-phospho-beta-D-ribosyl)anthranilate + diphosphate = 5-phospho-alpha-D-ribose 1-diphosphate + anthranilate
- TrpF, Phosphoribosylanthranilate isomerase (COG0135; EC 5.3.1.24): CEP64_RS20505 (WP_088592371.1, 205 aa)
  N-(5-phospho-beta-D-ribosyl)anthranilate = 1-(2-carboxyphenylamino)-1-deoxy-D-ribulose 5-phosphate
- TrpC, Indole-3-glycerol phosphate synthase (COG0134; EC 4.1.1.48): CEP64_RS20510 (WP_058591304.1, 264 aa)
  1-(2-carboxyphenylamino)-1-deoxy-D-ribulose 5-phosphate + H(+) = (1S,2R)-1-C-(indol-3-yl)glycerol 3-phosphate + CO2 + H2O
- TrpA, Tryptophan synthase alpha chain (COG0159; EC 4.2.1.20): CEP64_RS20495 (WP_058591302.1, 243 aa)
  (1S,2R)-1-C-(indol-3-yl)glycerol 3-phosphate + L-serine = D-glyceraldehyde 3-phosphate + L-tryptophan + H2O
- TrpB, Tryptophan synthase beta chain (COG0133; EC 4.2.1.20): CEP64_RS20500 (WP_088592736.1, 405 aa)
  (1S,2R)-1-C-(indol-3-yl)glycerol 3-phosphate + L-serine = D-glyceraldehyde 3-phosphate + L-tryptophan + H2O
Not found in this genome: AroG1 (COG0722), AroG2 (COG3200), AroQ (COG0757), AroK2 (COG1685), AroH (COG4401), TrpB2 (COG1350)

Pathway or system: Aromatic amino acid biosynthesis.
